Pathway: Terpenoid backbone biosynthesis - Nonomuraea phyllanthi
KEGG pathway now00900
Organism: Nonomuraea phyllanthi (Prokaryotes > Bacteria > Actinomycetota > Nonomuraea)
Genes are placed on KEGG's reference pathway by orthology. The organism may not use every step.
Class: Metabolism > Metabolism of terpenoids and polyketides

[C10-C20 isoprenoid biosynthesis, bacteria (module M00364, complete in this genome)]
1) Dimethylallyl diphosphate + Isopentenyl diphosphate => Geranyl diphosphate. Dimethylallyl diphosphate + Isopentenyl diphosphate <=> Diphosphate + Geranyl diphosphate (R01658, EC 2.5.1.1). Catalysed by geranylgeranyl diphosphate synthase, type I: GBF35_17980, GBF35_34750, GBF35_35290, GBF35_49885.
2) Geranyl diphosphate + Isopentenyl diphosphate => trans,trans-Farnesyl diphosphate. Geranyl diphosphate + Isopentenyl diphosphate <=> Diphosphate + trans,trans-Farnesyl diphosphate (R02003, EC 2.5.1.10). Catalysed by geranylgeranyl diphosphate synthase, type I: GBF35_17980, GBF35_34750, GBF35_35290, GBF35_49885.
3) trans,trans-Farnesyl diphosphate + Isopentenyl diphosphate => Geranylgeranyl diphosphate. trans,trans-Farnesyl diphosphate + Isopentenyl diphosphate <=> Diphosphate + Geranylgeranyl diphosphate (R02061, EC 2.5.1.29). Catalysed by geranylgeranyl diphosphate synthase, type I: GBF35_17980, GBF35_34750, GBF35_35290, GBF35_49885.

[C5 isoprenoid biosynthesis, non-mevalonate pathway (module M00096, partly present)]
1) D-Glyceraldehyde 3-phosphate + Pyruvate <=> 1-Deoxy-D-xylulose 5-phosphate. Pyruvate + D-Glyceraldehyde 3-phosphate <=> 1-Deoxy-D-xylulose 5-phosphate + CO2 (R05636, EC 2.2.1.7). Catalysed by 1-deoxy-D-xylulose-5-phosphate synthase: dxs (GBF35_36960).
2) 1-Deoxy-D-xylulose 5-phosphate => 2-C-Methyl-D-erythritol 4-phosphate. 2-C-Methyl-D-erythritol 4-phosphate + NADP+ <=> 1-Deoxy-D-xylulose 5-phosphate + NADPH + H+ (R05688, EC 1.1.1.267). Catalysed by 1-deoxy-D-xylulose-5-phosphate reductoisomerase: GBF35_10155.
3) 2-C-Methyl-D-erythritol 4-phosphate => 4-(Cytidine 5'-diphospho)-2-C-methyl-D-erythritol. Reaction R05633. No gene is listed for this step.
4) 4-(Cytidine 5'-diphospho)-2-C-methyl-D-erythritol => 2-Phospho-4-(cytidine 5'-diphospho)-2-C-methyl-D-erythritol. 4-(Cytidine 5'-diphospho)-2-C-methyl-D-erythritol + ATP <=> 2-Phospho-4-(cytidine 5'-diphospho)-2-C-methyl-D-erythritol + ADP (R05634, EC 2.7.1.148). Catalysed by 4-diphosphocytidyl-2-C-methyl-D-erythritol kinase: GBF35_45310.
5) 2-Phospho-4-(cytidine 5'-diphospho)-2-C-methyl-D-erythritol => 2-C-Methyl-D-erythritol 2,4-cyclodiphosphate. 2-Phospho-4-(cytidine 5'-diphospho)-2-C-methyl-D-erythritol <=> 2-C-Methyl-D-erythritol 2,4-cyclodiphosphate + CMP (R05637, EC 4.6.1.12). Catalysed by 2-C-methyl-D-erythritol 2,4-cyclodiphosphate synthase: GBF35_04185.
6) 2-C-Methyl-D-erythritol 2,4-cyclodiphosphate => 1-Hydroxy-2-methyl-2-butenyl 4-diphosphate. 2-C-Methyl-D-erythritol 2,4-cyclodiphosphate + 2 Reduced ferredoxin <=> 1-Hydroxy-2-methyl-2-butenyl 4-diphosphate + H2O + 2 Oxidized ferredoxin (R08689, EC 1.17.7.1). Catalysed by (E)-4-hydroxy-3-methylbut-2-enyl-diphosphate synthase: ispG (GBF35_10160). Alternatively: 1-Hydroxy-2-methyl-2-butenyl 4-diphosphate + H2O + Oxidized flavodoxin <=> 2-C-Methyl-D-erythritol 2,4-cyclodiphosphate + Reduced flavodoxin (R10859, EC 1.17.7.3). Catalysed by (E)-4-hydroxy-3-methylbut-2-enyl-diphosphate synthase: ispG.
7) 1-Hydroxy-2-methyl-2-butenyl 4-diphosphate => Isopentenyl diphosphate. 1-Hydroxy-2-methyl-2-butenyl 4-diphosphate + 2 Reduced ferredoxin + 2 H+ <=> Isopentenyl diphosphate + 2 Oxidized ferredoxin + H2O (R05884, EC 1.17.7.4). Catalysed by 4-hydroxy-3-methylbut-2-en-1-yl diphosphate reductase: ispH (GBF35_34760), GBF35_44680, GBF35_49890.
8) Isopentenyl diphosphate <=> Dimethylallyl diphosphate (R01123, EC 5.3.3.2). Catalysed by isopentenyl-diphosphate Delta-isomerase: GBF35_51455.

[Further reactions]
  Acetyl-CoA <=> Acetoacetyl-CoA. 2 Acetyl-CoA <=> CoA + Acetoacetyl-CoA (R00238, EC 2.3.1.9). Catalysed by acetyl-CoA C-acetyltransferase: GBF35_07145, GBF35_08760, GBF35_14505, GBF35_25040, GBF35_45055.
  trans-Anhydromevalonate 5-phosphate => Isopentenyl phosphate. trans-Anhydromevalonate 5-phosphate <=> Isopentenyl phosphate + CO2 (R12895, EC 4.1.1.126). Catalysed by flavin prenyltransferase: GBF35_47215.
  Geranyl diphosphate + Isopentenyl diphosphate => 2-cis,6-trans-Farnesyl diphosphate. Geranyl diphosphate + Isopentenyl diphosphate <=> 2-cis,6-trans-Farnesyl diphosphate + Diphosphate (R08528, EC 2.5.1.68). Catalysed by short-chain Z-isoprenyl diphosphate synthase: uppS (GBF35_31265), GBF35_44850.
  2-cis,6-trans-Farnesyl diphosphate => trans,polycis-Polyprenyl diphosphate. 2-cis,6-trans-Farnesyl diphosphate + n Isopentenyl diphosphate <=> n Diphosphate + trans,polycis-Polyprenyl diphosphate (R09731, EC 2.5.1.88). Catalysed by trans,polycis-polyprenyl diphosphate synthase: GBF35_11800.
  1-Hydroxy-2-methyl-2-butenyl 4-diphosphate => Dimethylallyl diphosphate. Dimethylallyl diphosphate + 2 Oxidized ferredoxin + H2O <=> 1-Hydroxy-2-methyl-2-butenyl 4-diphosphate + 2 Reduced ferredoxin + 2 H+ (R08210, EC 1.17.7.4). Catalysed by 4-hydroxy-3-methylbut-2-en-1-yl diphosphate reductase: ispH, GBF35_44680, GBF35_49890.
  trans,trans-Farnesyl diphosphate => di-trans,poly-cis-Undecaprenyl diphosphate. trans,trans-Farnesyl diphosphate + 8 Isopentenyl diphosphate <=> di-trans,poly-cis-Undecaprenyl diphosphate + 8 Diphosphate (R06447, EC 2.5.1.31). Catalysed by undecaprenyl diphosphate synthase: uppS (GBF35_00495).

[Modules complete in this genome]
  C10-C20 isoprenoid biosynthesis, bacteria (M00364)
  C10-C20 isoprenoid biosynthesis, archaea (M00365)
